L-valine biosynthesis in Vanrija humicola

Class: Amino-acid biosynthesis. Proteins placed by automatic annotation (unreviewed entries).

Sub-pathway: L-valine from pyruvate
Step 1 of 4: acetolactate synthase (EC 2.2.1.6). Genes: VHUM_00221 (A0A7D8Z359)
  2 pyruvate + H(+) = (2S)-2-acetolactate + CO2 [RHEA:25249]
Step 2 of 4: ketol-acid reductoisomerase (NADP(+)) (EC 1.1.1.86); ketol-acid reductoisomerase [NAD(P)(+)] (EC 1.1.1.383). Genes: VHUM_02851 (A0A7D8Z2R4)
  (2R)-2,3-dihydroxy-3-methylbutanoate + NADP(+) = (2S)-2-acetolactate + NADPH + H(+) [RHEA:22068]
  (2R,3R)-2,3-dihydroxy-3-methylpentanoate + NADP(+) = (S)-2-ethyl-2-hydroxy-3-oxobutanoate + NADPH + H(+) [RHEA:13493]
Step 3 of 4: dihydroxy-acid dehydratase (EC 4.2.1.9). Genes: VHUM_01768 (A0A7D8Z1K6)
  (2R)-2,3-dihydroxy-3-methylbutanoate = 3-methyl-2-oxobutanoate + H2O [RHEA:24809]
  (2R,3R)-2,3-dihydroxy-3-methylpentanoate = (S)-3-methyl-2-oxopentanoate + H2O [RHEA:27694]

Not placed at a step:
Other members. Genes: VHUM_00508 (A0A7D8ZJ36)
